One subsystem of EMBL GEMs Salinispora tropica CNB 440, a genome-scale metabolic model of Salinispora tropica CNB 440: 10 reactions and 14 genes.
The model file names no subsystems; reactions are grouped by the subsystem or pathway that their identifiers have in BiGG, VMH, KEGG or MetaCyc, so a group may be only a fragment of its pathway.

reaction | equation | compartment | EC | gene rule | PMID
D-serine dehydrogenase | Nicotinamide adenine dinucleotide phosphate + D-Serine <=> 2-Aminomalonate semialdehyde + H+ + Nicotinamide adenine dinucleotide phosphate - reduced | cytosol | - | WP_011904250.1 | -
L-serine dehydrogenase | Nicotinamide adenine dinucleotide phosphate + L-Serine <=> 2-Aminomalonate semialdehyde + H+ + Nicotinamide adenine dinucleotide phosphate - reduced | cytosol | 1.1.1.276 | WP_011904250.1 or WP_026275795.1 | -
Glycerate kinase | ATP + (R)-Glycerate => D-Glycerate 2-phosphate + ADP + H+ | cytosol | 2.7.1.31 | WP_012014516.1 | -
Phosphoglycerate dehydrogenase | 3-Phospho-D-glycerate + Nicotinamide adenine dinucleotide => 3-Phosphohydroxypyruvate + H+ + Nicotinamide adenine dinucleotide - reduced | cytosol | 1.1.1.95 | WP_011905138.1 or WP_026274961.1 | -
Phosphoserine transaminase | 3-Phosphohydroxypyruvate + L-Glutamate => 2-Oxoglutarate + O-Phospho-L-serine | cytosol | 2.6.1.52 | WP_026275206.1 | -
Phosphoserine phosphatase (L-serine) | H2O + O-Phospho-L-serine => Phosphate + L-Serine | cytosol | 3.1.3.3 | WP_011904267.1 or WP_026275294.1 | -
Glycine hydroxymethyltransferase, reversible | L-Serine + 5,6,7,8-Tetrahydrofolate <=> Glycine + H2O + 5,10-Methylenetetrahydrofolate | cytosol | 2.1.2.1 | WP_011905974.1 | -
Glycine C-acetyltransferase | Acetyl-CoA + Glycine <=> L-2-Amino-3-oxobutanoate + Coenzyme A | cytosol | 2.3.1.37 | WP_011905615.1 or WP_011905619.1 | -
L-serine deaminase | L-Serine => Ammonium + Pyruvate | cytosol | 4.3.1.19 | WP_011904349.1 or WP_043535202.1 | -
L-threonine dehydrogenase | Nicotinamide adenine dinucleotide + L-Threonine => L-2-Amino-3-oxobutanoate + H+ + Nicotinamide adenine dinucleotide - reduced | cytosol | 1.1.1.103 | WP_011904310.1 | -

Genes: WP_011904250.1, WP_011905974.1, WP_011905615.1, WP_011905619.1, WP_012014516.1, WP_026275795.1, WP_011905138.1, WP_026274961.1, WP_026275206.1, WP_011904267.1, WP_026275294.1, WP_011904349.1, WP_043535202.1, WP_011904310.1

Subsystem: Glycine and Serine Metabolism